MapMan bin: Photosynthesis > photophosphorylation > linear electron flow
Species: Davidia involucrata
Database: MapMan bin assignment (PLAZA 5.0)
Identifier: 1.1.5
Parent bin: Photosynthesis > photophosphorylation
Child terms with annotated genes: Photosynthesis > photophosphorylation > linear electron flow > ferredoxin electron carrier activities (6); Photosynthesis > photophosphorylation > linear electron flow > ferredoxin-NADP reductase (FNR) activity (6)

Photosynthesis > photophosphorylation > linear electron flow > ferredoxin electron carrier activities (6):
- Dinv11835
- Dinv28941
- Dinv10924
- Dinv25202
- Dinv01030
- Dinv22841

Photosynthesis > photophosphorylation > linear electron flow > ferredoxin-NADP reductase (FNR) activity (6):
- Dinv18731
- Dinv19142
- Dinv23561
- Dinv32568
- Dinv33639
- Dinv40093
